DUMP biosynthesis in Orthonyx spaldingii

Class: Pyrimidine metabolism. Proteins placed by automatic annotation (unreviewed entries).

Sub-pathway: dUMP from dCTP (dUTP route)
Step 2 of 2: dUTP diphosphatase (EC 3.6.1.23). Genes: Dut (ORTSPA_R04392, A0A7K8GXV9)
  dUTP + H2O = dUMP + diphosphate + H(+) [RHEA:10248]
